Oribacterium_sp._NK2B42_[OrispNK2B42_FD]-draft (thh32/MiMiC2): pyruvate fermentation to butanoate
Organism: Oribacterium sp. NK2B42
21 reactions and 3 genes.

1. Acetyl-CoA:acetyl-CoA C-acetyltransferase, EC 2.3.1.16, 2.3.1.9
   2 Acetyl-CoA ⇌ CoA + Acetoacetyl-CoA  (cytosol)
   Genes: scaffold00035_1655_498

2. (S)-3-Hydroxybutanoyl-CoA:NAD+ oxidoreductase, EC 1.1.1.35
   NAD + (S)-3-Hydroxybutyryl-CoA ⇌ H+ + NADH + Acetoacetyl-CoA  (cytosol)
   Genes: scaffold00002_26389_27306

3. butanoyl-CoA:acetyl-CoA C-butanoyltransferase, EC 2.3.1.16
   Acetyl-CoA + Butyryl-CoA ⇌ CoA + 3-Oxohexanoyl-CoA  (cytosol)
   Genes: scaffold00035_1655_498

4. (S)-Hydroxyhexanoyl-CoA:NAD+ oxidoreductase, EC 1.1.1.35
   NAD + (S)-Hydroxyhexanoyl-CoA ⇌ H+ + NADH + 3-Oxohexanoyl-CoA  (cytosol)
   Genes: scaffold00002_26389_27306

5. (S)-3-Hydroxyhexadecanoyl-CoA:NAD+ oxidoreductase, EC 1.1.1.35
   NAD + (S)-3-Hydroxyhexadecanoyl-CoA ⇌ H+ + NADH + 3-Oxopalmitoyl-CoA  (cytosol)
   Genes: scaffold00002_26389_27306

6. (S)-3-Hydroxydodecanoyl-CoA:NAD+ oxidoreductase, EC 1.1.1.35
   NAD + (S)-3-Hydroxydodecanoyl-CoA ⇌ H+ + NADH + 3-Oxododecanoyl-CoA  (cytosol)
   Genes: scaffold00002_26389_27306

7. (S)-Hydroxydecanoyl-CoA:NAD+ oxidoreductase, EC 1.1.1.35
   NAD + (S)-Hydroxydecanoyl-CoA ⇌ H+ + NADH + 3-Oxodecanoyl-CoA  (cytosol)
   Genes: scaffold00002_26389_27306

8. (S)-Hydroxyoctanoyl-CoA:NAD+ oxidoreductase, EC 1.1.1.35
   NAD + (S)-Hydroxyoctanoyl-CoA ⇌ H+ + NADH + 3-Oxooctanoyl-CoA  (cytosol)
   Genes: scaffold00002_26389_27306

9. 3alpha,7alpha,24-trihydroxy-5beta-cholestanoyl-CoA:NAD+ oxidoreductase, EC 1.1.1.35
   NAD + 3alpha,7alpha,24-Trihydroxy-5beta-cholestanoyl-CoA ⇌ H+ + NADH + 3alpha,7alpha-Dihydroxy-5beta-24-oxocholestanoyl-CoA  (cytosol)
   Genes: scaffold00002_26389_27306

10. 3alpha,7alpha,12alpha,24-tetrahydroxy-5beta-cholestanoyl-CoA:NAD+ oxidoreductase, EC 1.1.1.35
   NAD + 3alpha,7alpha,12alpha,24-Tetrahydroxy-5beta-cholestanoyl-CoA ⇌ H+ + NADH + 3alpha,7alpha,12alpha-Trihydroxy-5beta-24-oxocholestanoyl-CoA  (cytosol)
   Genes: scaffold00002_26389_27306

11. 3alpha,7alpha,12alpha,24-tetrahydroxy-5beta-cholestanoyl-CoA:NAD+ oxidoreductase, EC 1.1.1.35
   NAD + (24R,25R)-3alpha,7alpha,12alpha,24-Tetrahydroxy-5beta-cholestan-26- oyl-CoA ⇌ H+ + NADH + 3alpha,7alpha,12alpha-Trihydroxy-5beta-24-oxocholestanoyl-CoA  (cytosol)
   Genes: scaffold00002_26389_27306

12. (3S)-3-Hydroxyacyl-CoA:NAD+ oxidoreductase, EC 1.1.1.35
   NAD + (Hydroxymethylphenyl)succinyl-CoA ⇌ H+ + NADH + Benzoylsuccinyl-CoA  (cytosol)
   Genes: scaffold00002_26389_27306

13. (S)-3-hydroxyacyl-CoA:NAD+ oxidoreductase, EC 1.1.1.157
   H+ + NADH + 3-Oxoadipyl-CoA → NAD + (3S)-3-Hydroxyadipyl-CoA  (cytosol)
   Genes: scaffold00002_26389_27306 or scaffold00061_8722_7895

14. (3S)-3-Hydroxyacyl-CoA:NAD+ oxidoreductase, EC 1.1.1.35
   NAD + (S)-3-Hydroxyacyl-CoA ⇌ H+ + NADH + 3-Oxoacyl-CoA  (cytosol)
   Genes: scaffold00002_26389_27306

15. (S)-3-Hydroxytetradecanoyl-CoA:NAD+ oxidoreductase, EC 1.1.1.35
   H+ + NADH + 3-Oxotetradecanoyl-CoA → NAD + (S)-3-Hydroxytetradecanoyl-CoA  (cytosol)
   Genes: scaffold00002_26389_27306

16. rxn07680, EC 1.1.1.35
   NAD + 3-Hydroxy-OPC8-CoA ⇌ H+ + NADH + 3-Oxo-OPC8-CoA  (cytosol)
   Genes: scaffold00002_26389_27306

17. rxn07684, EC 1.1.1.35
   NAD + 3-Hydroxy-OPC6-CoA ⇌ H+ + NADH + 3-Oxo-OPC6-CoA  (cytosol)
   Genes: scaffold00002_26389_27306

18. rxn07688, EC 1.1.1.35
   NAD + 3-Hydroxy-OPC4-CoA ⇌ H+ + NADH + 3-Oxo-OPC4-CoA  (cytosol)
   Genes: scaffold00002_26389_27306

19. 3-hydroxy-5-methylhex-4-enoyl-CoA:NAD+ oxidoreductase, EC 1.1.1.35
   NAD + 3-Hydroxy-5-methylhex-4-enoyl-CoA ⇌ H+ + NADH + 5-Methyl-3-oxo-4-hexenoyl-CoA  (cytosol)
   Genes: scaffold00002_26389_27306

20. 3-hydroxyacyl-CoA dehydrogenase (3-oxooctadecanoyl-CoA), EC 1.1.1.35
   NAD + (S)-3-Hydroxyoctadecanoyl-CoA → H+ + NADH + 3-Oxostearoyl-CoA  (cytosol)
   Genes: scaffold00002_26389_27306

21. 3-Hydroxy-2-methylpropanoate:NAD+ oxidoreductase, EC 1.1.1.35
   NAD + (2R)-3-hydroxy-2-methylpropanoate ⇌ H+ + NADH + (2S)-2-methyl-3-oxopropanoate  (cytosol)
   Genes: scaffold00002_26389_27306